S-adenosyl-L-methionine biosynthesis in Paenibacillus typhae

Class: Amino-acid biosynthesis. Proteins placed by automatic annotation (unreviewed entries).

Sub-pathway: S-adenosyl-L-methionine from L-methionine
Step 1 of 1: methionine adenosyltransferase (EC 2.5.1.6). Genes: metK (SAMN05216192_10883, A0A1G8NA50)
  L-methionine + ATP + H2O = S-adenosyl-L-methionine + phosphate + diphosphate [RHEA:21080]
